Phytohormone action > ethylene > perception and signal transduction > receptor regulatory factor (TRP1)
Tarenaya hassleriana, MapMan bin assignment (PLAZA 5.0)

Identifier: 11.5.2.3
Parent bin: Phytohormone action > ethylene > perception and signal transduction

Genes assigned to this bin (1):
- THA.LOC104803531
